One subsystem of Aeromonas_bestiarum_S19_bc19_testmultiplegenomes (TheMEMOLab/SalmonMicrobialGenomeAtlas_SMGA), a genome-scale metabolic model of Aeromonas bestiarum: 13 reactions and 8 genes.

- Glyceraldehyde 3-phosphate + proton + Pyruvate → Carbon dioxide + 1-deoxy-D-xylulose 5-phosphate in the cytosol. 1-deoxy-D-xylulose 5-phosphate synthase (EC 2.2.1.7), encoded by Aeromonas_bestiarum_S19_bc19__testmultiplegenomes.RAST.CDS.709.
- 1-deoxy-D-xylulose 5-phosphate + proton + Nicotinamide adenine dinucleotide phosphate - reduced ⇌ 2-C-methyl-D-erythritol 4-phosphate + Nicotinamide adenine dinucleotide phosphate in the cytosol. 1-deoxy-D-xylulose reductoisomerase, reversible, encoded by Aeromonas_bestiarum_S19_bc19__testmultiplegenomes.RAST.CDS.2949.
- 2-C-methyl-D-erythritol 4-phosphate + CTP + proton → 4-(cytidine 5-diphospho)-2-C-methyl-D-erythritol + Diphosphate in the cytosol. 2-C-methyl-D-erythritol 4-phosphate cytidylyltransferase (EC 2.7.7.60), encoded by Aeromonas_bestiarum_S19_bc19__testmultiplegenomes.RAST.CDS.890.
- 4-(cytidine 5-diphospho)-2-C-methyl-D-erythritol + ATP → 2-phospho-4-(cytidine 5-diphospho)-2-C-methyl-D-erythritol + ADP + proton in the cytosol. 4-(cytidine 5-diphospho)-2-C-methyl-D-erythritol kinase (EC 2.7.1.148), encoded by Aeromonas_bestiarum_S19_bc19__testmultiplegenomes.RAST.CDS.522.
- 2-phospho-4-(cytidine 5-diphospho)-2-C-methyl-D-erythritol → 2-C-methyl-D-erythritol 2,4-cyclodiphosphate + CMP in the cytosol. 2-C-methyl-D-erythritol 2,4-cyclodiphosphate synthase (EC 4.6.1.12), encoded by Aeromonas_bestiarum_S19_bc19__testmultiplegenomes.RAST.CDS.889.
- 2-C-methyl-D-erythritol 2,4-cyclodiphosphate + Nicotinamide adenine dinucleotide - reduced → 1-hydroxy-2-methyl-2-(E)-butenyl 4-diphosphate + Water + Nicotinamide adenine dinucleotide in the cytosol. 2C-methyl-D-erythritol 2,4 cyclodiphosphate dehydratase, no gene assigned.
- 1-hydroxy-2-methyl-2-(E)-butenyl 4-diphosphate + proton + Nicotinamide adenine dinucleotide - reduced → Dimethylallyl diphosphate + Water + Nicotinamide adenine dinucleotide in the cytosol. 1-hydroxy-2-methyl-2-(E)-butenyl 4-diphosphate reductase (dmpp) (EC 1.17.1.2), encoded by Aeromonas_bestiarum_S19_bc19__testmultiplegenomes.RAST.CDS.1037.
- 1-hydroxy-2-methyl-2-(E)-butenyl 4-diphosphate + proton + Nicotinamide adenine dinucleotide phosphate - reduced → Water + Isopentenyl diphosphate + Nicotinamide adenine dinucleotide phosphate in the cytosol. isopentenyl-diphosphateNAD(P)+ oxidoreductase, encoded by Aeromonas_bestiarum_S19_bc19__testmultiplegenomes.RAST.CDS.1037.
- 2-trans,6-trans,10-trans-geranylgeranyl diphosphate(3-) + Isopentenyl diphosphate → all-trans-Pentaprenyl diphosphate + Diphosphate in the cytosol. geranylgeranyltranstransferase (EC 2.5.1.81), encoded by Aeromonas_bestiarum_S19_bc19__testmultiplegenomes.RAST.CDS.786.
- Isopentenyl diphosphate + all-trans-Pentaprenyl diphosphate → all-trans-Hexaprenyl diphosphate + Diphosphate in the cytosol. trans-pentaprenyltranstransferase (EC 2.5.1.-), encoded by Aeromonas_bestiarum_S19_bc19__testmultiplegenomes.RAST.CDS.786.
- all-trans-Hexaprenyl diphosphate + Isopentenyl diphosphate → all-trans-Heptaprenyl diphosphate + Diphosphate in the cytosol. trans-hexaprenyltranstransferase (EC 2.5.1.-), encoded by Aeromonas_bestiarum_S19_bc19__testmultiplegenomes.RAST.CDS.786.
- 7 Isopentenyl diphosphate + trans,trans,cis-Geranylgeranyl diphosphate → 7 Diphosphate + Undecaprenyl diphosphate in the cytosol. di-trans,poly-cis-Decaprenyl-diphosphate:isopentenyl-diphosphate, no gene assigned.
- 4-hydroxybenzoate + all-trans-Nonaprenyl diphosphate; solanesyl diphosphate ⇌ Nonaprenyl-4-hydroxybenzoate + Diphosphate in the cytosol. solanesyl-diphosphate:4-hydroxybenzoate nonaprenyltransferase, encoded by Aeromonas_bestiarum_S19_bc19__testmultiplegenomes.RAST.CDS.1839.

Subsystem: Terpenoid backbone biosynthesis